MapMan bin: RNA biosynthesis > organelle machineries > RNA polymerase activities > plastid-encoded RNA polymerase (PEP) complex > essentiell co-factors > PAP7/TAC14 component
Species: Arabidopsis thaliana
Database: MapMan bin assignment (Mercator4 X4, Ensembl Plants 39)
Identifier: 15.9.1.2.2.7
Parent bin: RNA biosynthesis > organelle machineries > RNA polymerase activities > plastid-encoded RNA polymerase (PEP) complex > essentiell co-factors

Genes assigned to this bin (1):
- PTAC14 (plastid transcriptionally active 14)
